One subsystem of EMBL GEMs Thaumasiovibrio subtropicus C4V358, a genome-scale metabolic model of Thaumasiovibrio subtropicus C4V358: 18 reactions and 16 genes.
The model file names no subsystems; reactions are grouped by the subsystem or pathway that their identifiers have in BiGG, VMH, KEGG or MetaCyc, so a group may be only a fragment of its pathway.

- Acetyl-CoA + L-Homoserine <=> Coenzyme A + O Acetyl L homoserine in the cytosol. Homoserine O trans acetylase (EC 2.3.1.31), no gene assigned.
- Hydrogen sulfide + O Acetyl L homoserine => Acetate + H+ + L-Homocysteine in the cytosol. O acetylhomoserine  thiol  lyase (EC 2.5.1.49), encoded by WP_087021803.1.
- S-Adenosyl-L-methionine + L-Homocysteine => S-Adenosyl-L-homocysteine + H+ + L-Methionine in the cytosol. Homocysteine S-methyltransferase (EC 2.1.1.10), encoded by WP_087016439.1.
- S-Adenosyl-L-homocysteine + H2O => Adenine + S-Ribosyl-L-homocysteine in the cytosol. S-adenosylhomocysteine nucleosidase (EC 3.2.2.9), encoded by WP_087022299.1.
- S-Ribosyl-L-homocysteine => 4,5-dihydroxy-2,3-pentanedione + L-Homocysteine in the cytosol. S-ribosylhomocysteine cleavage enzyme (EC 4.4.1.21), encoded by WP_087018100.1.
- 4,5-dihydroxy-2,3-pentanedione => (2R,4S)-2-methyl-2,4-dihydroxydihydrofuran-3-one in the cytosol. 4,5-dihydroxy-2,3-pentanedione cyclization (spontaneous), spontaneous (no gene).
- H2O + (2R,4S)-2-methyl-2,4-dihydroxydihydrofuran-3-one => (2R,4S)-2-methyl-2,3,3,4-tetrahydroxytetrahydrofuran in the cytosol. (2R,4S)-2-methyl-2,3,3,4-tetrahydroxytetrahydrofuran synthesis (spontaneous), spontaneous (no gene).
- 5-Methyltetrahydrofolate + L-Homocysteine => H+ + L-Methionine + 5,6,7,8-Tetrahydrofolate in the cytosol. Methionine synthase (EC 2.1.1.13), encoded by WP_087025791.1 or WP_087026690.1.
- ATP + H2O + L-Methionine => S-Adenosyl-L-methionine + Phosphate + Diphosphate in the cytosol. Methionine adenosyltransferase (EC 2.5.1.6), encoded by WP_087023887.1.
- S-Adenosyl-L-methionine + Cytosine <=> S-Adenosyl-L-homocysteine + H+ + 5-Methylcytosine in the cytosol. Cytosine 5 methyltransferase (EC 2.1.1.37), no gene assigned.
- Hydrogen peroxide + L-Methionine => H2O + L-Methionine Sulfoxide in the cytosol. Methionine oxidation (spontaneous), spontaneous (no gene).
- L-Methionine Sulfoxide + Reduced thioredoxin => H2O + L-Methionine + Oxidized thioredoxin in the cytosol. L-methionine-S-oxide reductase (EC 1.8.4.14), encoded by (WP_087023983.1 and WP_087026662.1) or (WP_087024694.1 and WP_087026662.1).
- Hydrogen peroxide + L-Methionine => H2O + L-methionine-R-sulfoxide in the cytosol. Methionine oxidation 2 (spontaneous), spontaneous (no gene).
- L-methionine-R-sulfoxide + Reduced thioredoxin => H2O + L-Methionine + Oxidized thioredoxin in the cytosol. L-methionine-R-sulfoxide reductase (EC 1.8.4.14), encoded by (WP_087019181.1 and WP_087023983.1) or (WP_087019181.1 and WP_087024694.1).
- 5-Methyltetrahydrofolate + L-Homocysteine => L-Methionine + 5,6,7,8-Tetrahydrofolate in the cytosol. METS (EC 2.1.1.13), encoded by WP_087025791.1 or WP_087026690.1.
- L-Homoserine + Succinyl-CoA => Coenzyme A + O-Succinyl-L-homoserine in the cytosol. Homoserine O-succinyltransferase (EC 2.3.1.46), encoded by WP_087026693.1.
- L-Cysteine + O-Succinyl-L-homoserine => L-Cystathionine + H+ + Succinate in the cytosol. O-succinylhomoserine lyase (L-cysteine) (EC 2.5.1.48), encoded by WP_087020219.1.
- L-Cystathionine + H2O => L-Homocysteine + Ammonium + Pyruvate in the cytosol. Cystathionine b-lyase (EC 4.4.1.8), encoded by WP_087017109.1 or WP_087026058.1 or WP_087026755.1.

Genes: WP_087022299.1, WP_087021803.1, WP_087017109.1, WP_087026058.1, WP_087026755.1, WP_087016439.1, WP_087026693.1, WP_087023887.1, WP_087025791.1, WP_087026690.1, WP_087023983.1, WP_087026662.1, WP_087024694.1, WP_087019181.1, WP_087018100.1, WP_087020219.1

Subsystem: Methionine Metabolism